KBase model GCF_000186365.1: Tryptophan metabolism
Organism: Desulfurococcus mucosus DSM 2162
3 reactions.
The model file names no subsystems; reactions are grouped by the subsystem or pathway that their identifiers have in BiGG, VMH, KEGG or MetaCyc, so a group may be only a fragment of its pathway.

reaction | equation | compartment | EC | gene rule | PMID
L-Kynurenine hydrolase | L-Alanine + H+ + Anthranilate → H2O + L-Kynurenine | cytosol | 3.7.1.3 | - | -
N-Formyl-L-kynurenine amidohydrolase | Formate + H+ + L-Kynurenine → H2O + N-Formylkynurenine | cytosol | 3.5.1.9 | - | -
L-tryptophan:oxygen 2,3-oxidoreductase (decyclizing) | N-Formylkynurenine → O2 + L-Tryptophan | cytosol | 1.13.11.11, 1.13.11.52 | - | -